# Toluene degradation - Skermania pinensis
KEGG pathway spin00623
Organism: Skermania pinensis (Prokaryotes > Bacteria > Actinomycetota > Skermania)
Projected from a reference pathway through KEGG orthologs, so not all of it need apply to this organism.
Class: Metabolism > Xenobiotics biodegradation and metabolism

Reactions:
  Benzyl alcohol => Benzaldehyde. Benzyl alcohol + NAD+ <=> Benzaldehyde + NADH + H+ (R01763, EC 1.1.1.90). Catalysed by aryl-alcohol dehydrogenase: KV203_13520.
  3-Chloro-2-methyldienelactone => 3-Chloro-2-methylmaleylacetate. 3-Chloro-2-methyldienelactone + H2O <=> 3-Chloro-2-methylmaleylacetate (R09220, EC 3.1.1.45). Catalysed by carboxymethylenebutenolidase: KV203_17005.
  2-Chloro-5-methyl-cis-dienelactone => 2-Chloro-5-methylmaleylacetate. 2-Chloro-5-methyl-cis-dienelactone + H2O <=> 2-Chloro-5-methylmaleylacetate (R09222, EC 3.1.1.45). Catalysed by carboxymethylenebutenolidase: KV203_17005.
